A6HBA4
Organism: Rattus norvegicus (translated from human by orthology)
Modification: phosphorylation
Evidence: text mining, prediction, high-throughput screens or automatic expansion of pathway diagrams; not curated as such by hand; the effect may be indirect

Proteins and sites reported downstream:
1. Smad3: Ser2 [REACH; PMID 32764617]